Caprolactam degradation in Geobacillus kaustophilus (strain HTA426)
Subsystem of Path2Models BMID000000140432, a genome-scale metabolic model of Geobacillus kaustophilus (strain HTA426). It holds 2 reactions and 5 genes.
The model assigns no subsystems; reactions are grouped by the KEGG pathway of their KEGG reaction, so a group may be only a fragment of its pathway. Arrows are two-way because the pipeline did not curate directions.

1. (S)-3-hydroxyacyl-CoA:NAD+ oxidoreductase (MNXR60328_i), EC 1.1.1.157, 1.1.1.35
   H(+) + NADH(2-) + 3-oxoadipyl-CoA(5-) <-> 3-hydroxyadipyl-CoA + NAD(+)  (intracellular)
   Genes: GK1319 or GK2036 or GK3395 or MetaCyc_GJO7_3120_MONOMER

2. R06943 (MNXR60330_i), EC 1.3.99.-
   FAD + cis-3,4-dehydroadipyl-CoA <-> FADH2 + 2,3-didehydroadipoyl-CoA  (intracellular)
   Genes: GK0197

Genes: GK1319, GK2036, GK3395, MetaCyc_GJO7_3120_MONOMER, GK0197